N(7)-methylguanine-tRNA biosynthesis in Rhizorhabdus dicambivorans

Class: tRNA modification. Proteins placed by automatic annotation (unreviewed entries).

Member: tRNA (guanine(46)-N(7))-methyltransferase (EC 2.1.1.33). Genes: trmB (COO09_07760, A0A2A4FYE3)
  guanosine(46) in tRNA + S-adenosyl-L-methionine = N(7)-methylguanosine(46) in tRNA + S-adenosyl-L-homocysteine [RHEA:42708]
